Pathway: Estrogen signaling pathway - Bison bison bison (American bison)
KEGG pathway bbis04915
Organism: Bison bison bison (American bison) (Eukaryotes > Animals > Mammals > Artiodactyla)
Genes are placed on KEGG's reference pathway by orthology. The organism may not use every step.
Class: Organismal Systems > Endocrine system

Interactions and regulation (reference wiring, genes placed by orthology):
  Key: -> activation, -| inhibition, => induced expression, =| repressed expression, --- binding, -+- dissociation, ..> indirect effect, -/- lost interaction, ... state change.
  Estradiol-17beta --- ESR1/ESR2
  Estradiol-17beta -> GPER1
  GPER1 -> 104989972 [GNAS]/104989974 [GNAS]
  104989972 [GNAS]/104989974 [GNAS] -> SRC; ADCY1 group (ADCY1, ADCY2, ADCY3, ADCY4, ADCY5, ADCY6, ADCY7, ADCY8, ADCY9)
  SRC -> MMP2/MMP9
  MMP2/MMP9 -> HBEGF
  HBEGF -> HBEGF
  HBEGF -> EGFR
  EGFR -> SHC1 group (SHC1, SHC2, SHC3, SHC4); PIK3CD group (PIK3CD, PIK3CA, PIK3CB, PIK3R3, PIK3R1, 104992716 [PIK3R1_2_3])
  SHC1 group -> GRB2
  GRB2 -> SOS2/SOS1
  SOS2/SOS1 -> HRAS/KRAS/NRAS
  HRAS/KRAS/NRAS -> RAF1
  RAF1 -> MAP2K1/MAP2K2
  MAP2K1/MAP2K2 -> MAPK3/104995620 [ERK]
  MAPK3/104995620 [ERK] -> ESR1/ESR2; CREB1 group (CREB1, ATF2, ATF4, CREB3L3, CREB3L4, CREB3L1, CREB3, CREB3L2, CREB5, ATF6B) (phosphorylation)
  ESR1/ESR2 --- FOS/JUN/SP1
  PIK3CD group -> AKT2 group (AKT2, 104986245 [AKT], 104989637 [AKT], 105003597 [AKT]) (indirect effect)
  ADCY1 group -> 3',5'-Cyclic AMP
  3',5'-Cyclic AMP -> PRKACA/PRKACB
  PRKACA/PRKACB -| RAF1
  the complex of NCOA1/NCOA3/104994608 [NCOA2] + ESR1/ESR2 => BCL2; EBAG9; KRT36 group (KRT36, KRT35, KRT32, KRT40, KRT23, KRT20, KRT12, KRT10, KRT28, KRT27, KRT26, KRT25, KRT24, KRT15, KRT39, KRT18, 104990464 [KRT1], 104990465 [KRT1], 104990466 [KRT1], 104990467 [KRT1], 104990471 [KRT1], 104990472 [KRT1], 104990473 [KRT1], 104990794 [KRT1], 104990795 [KRT1], 104990796 [KRT1], 104990799 [KRT1], 104990800 [KRT1], 104990801 [KRT1]); CTSD; PGR; GREB1
  the complex of NCOA1/NCOA3/104994608 [NCOA2] + ESR1/ESR2 => PGR; TGFA; RARA
  POMC -> OPRM1
  OPRM1 -> GNAI3 group (GNAI3, GNAI1, GNAI2, GNAO1)
  GNAI3 group -> KCNJ3 group (KCNJ3, KCNJ6, KCNJ9, KCNJ5)
  4-Aminobutanoate -> GABBR2/GABBR1
  GABBR2/GABBR1 -> GNAI3 group
  104997048 [GRM1]/105004836 [GRM1] -> GNAQ
  GNAQ -> PLCB4 group (PLCB4, PLCB1, PLCB3, PLCB2)
  PLCB4 group -> Diacylglycerol; D-myo-Inositol 1,4,5-trisphosphate
  D-myo-Inositol 1,4,5-trisphosphate -> ITPR1/ITPR2/ITPR3
  Diacylglycerol -> PRKCD
  PRKCD -> ADCY1 group
  PRKACA/PRKACB -| KCNJ3 group
  PRKACA/PRKACB -> CREB1 group (phosphorylation)
  Calcium cation -> CALML4 group (CALML4, CALML5, CALML3, CALM2, CALM1, CALML6, CALM3, 104998408 [CALM])
  CALML4 group -> NOS3
  NOS3 -> Nitric oxide
  Nitric oxide -> CREB1 group
  Estradiol-17beta -> ESR1/ESR2
  ESR1/ESR2 -> SRC
  SRC -> PIK3CD group; HRAS/KRAS/NRAS
  AKT2 group -> NOS3

Genes:
  PIK3CD (104996058): phosphatidylinositol 4,5-bisphosphate 3-kinase catalytic subunit delta isoform [K00922; EC 2.7.1.153]
  PIK3CA (104999978): phosphatidylinositol 4,5-bisphosphate 3-kinase catalytic subunit alpha isoform [K00922; EC 2.7.1.153]
  PIK3CB (105001799): phosphatidylinositol 4,5-bisphosphate 3-kinase catalytic subunit beta isoform [K00922; EC 2.7.1.153]
  CTSD (104992248): cathepsin D [K01379; EC 3.4.23.5]
  MMP2 (105004336): 72 kDa type IV collagenase [K01398; EC 3.4.24.24]
  MMP9 (104985049): matrix metalloproteinase-9 [K01403; EC 3.4.24.35]
  BCL2 (104999231): apoptosis regulator Bcl-2 isoform X1 [K02161]
  CALML4 (104984663): calmodulin-like protein 4 isoform X1 [K02183]
  CALML5 (104985977): calmodulin-like protein 5 [K02183]
  CALML3 (104986156): calmodulin-like protein 3 [K02183]
  CALM2 (104987616): calmodulin [K02183]
  CALM1 (104992321): calmodulin [K02183]
  CALML6 (104996088): LOW QUALITY PROTEIN: calmodulin-like protein 6 [K02183]
  CALM3 (104997723): calmodulin [K02183]
  104998408: calmodulin-alpha-like [K02183]
  104992716: phosphoinositide-3-kinase regulatory subunit alpha/beta/delta [K02649]
  PIK3R3 (104994333): phosphatidylinositol 3-kinase regulatory subunit gamma isoform X1 [K02649]
  PIK3R1 (104998445): phosphatidylinositol 3-kinase regulatory subunit alpha isoform X1 [K02649]
  HRAS (105003692): GTPase HRas [K02833]
  SOS2 (104990277): son of sevenless homolog 2 [K03099]
  SOS1 (104999941): son of sevenless homolog 1 isoform X1 [K03099]
  HSPA8 (104981421): heat shock cognate 71 kDa protein [K03283]
  HSPA1L (104983797): heat shock 70 kDa protein 1-like [K03283]
  HSPA6 (104999187): heat shock 70 kDa protein 6 [K03283]
  HSP90AA1 (104996944): heat shock protein HSP 90-alpha [K04079]
  HSP90AB1 (105005197): heat shock protein HSP 90-beta [K04079]
  OPRM1 (104989223): mu-type opioid receptor [K04215]
  GPER1 (104998621): G-protein coupled estrogen receptor 1 [K04246]
  PRKACA (104999887): cAMP-dependent protein kinase catalytic subunit alpha [K04345; EC 2.7.11.11]
  PRKACB (105003252): cAMP-dependent protein kinase catalytic subunit beta isoform X1 [K04345; EC 2.7.11.11]
  EGFR (104990172): epidermal growth factor receptor [K04361; EC 2.7.10.1]
  GRB2 (105000345): growth factor receptor-bound protein 2 isoform X1 [K04364]
  RAF1 (105004742): RAF proto-oncogene serine/threonine-protein kinase [K04366; EC 2.7.11.1]
  MAP2K1 (104984678): dual specificity mitogen-activated protein kinase kinase 1 isoform X1 [K04368; EC 2.7.12.2]
  MAP2K2 (104979900): dual specificity mitogen-activated protein kinase kinase 2 [K04369; EC 2.7.12.2]
  MAPK3 (104986748): mitogen-activated protein kinase 3 [K04371; EC 2.7.11.24]
  104995620: mitogen-activated protein kinase 1 [K04371; EC 2.7.11.24]
  ATF4 (104984118): cyclic AMP-dependent transcription factor ATF-4 [K04374]
  FOS (105000057): proto-oncogene c-Fos [K04379]
  JUN (105000175): transcription factor AP-1 [K04448]
  ATF2 (105002941): cyclic AMP-dependent transcription factor ATF-2 isoform X1 [K04450]
  104986245: RAC-gamma serine/threonine-protein kinase-like [K04456; EC 2.7.11.1]
  104989637: RAC-alpha serine/threonine-protein kinase-like [K04456; EC 2.7.11.1]
  AKT2 (104995356): RAC-beta serine/threonine-protein kinase [K04456; EC 2.7.11.1]
  105003597: RAC-gamma serine/threonine-protein kinase [K04456; EC 2.7.11.1]
  GNAO1 (105004321): guanine nucleotide-binding protein G(o) subunit alpha isoform X1 [K04534]
  104997048: metabotropic glutamate receptor 1 [K04603]
  105004836: metabotropic glutamate receptor 1 [K04603]
  GABBR2 (104993686): gamma-aminobutyric acid type B receptor subunit 2 [K04615]
  GABBR1 (104998682): gamma-aminobutyric acid type B receptor subunit 1 isoform X1 [K04615]
  GNAI3 (104981671): guanine nucleotide-binding protein G(k) subunit alpha [K04630]
  GNAI1 (104994506): guanine nucleotide-binding protein G(i) subunit alpha-1 isoform X1 [K04630]
  GNAI2 (104997186): guanine nucleotide-binding protein G(i) subunit alpha-2 [K04630]
  104989972: guanine nucleotide-binding protein G(s) subunit alpha isoforms short isoform X1 [K04632]
  104989974: neuroendocrine secretory protein 55 [K04632]
  GNAQ (104996774): guanine nucleotide-binding protein G(q) subunit alpha isoform X1 [K04634]
  SP1 (105001581): transcription factor Sp1 [K04684]
  ITPR1 (104991589): inositol 1,4,5-trisphosphate receptor type 1 [K04958]
  ITPR2 (105000232): inositol 1,4,5-trisphosphate receptor type 2 [K04959]
  ITPR3 (104995001): LOW QUALITY PROTEIN: inositol 1,4,5-trisphosphate receptor type 3 [K04960]
  KCNJ3 (104988635): G protein-activated inward rectifier potassium channel 1 [K04997]
  KCNJ5 (104992012): G protein-activated inward rectifier potassium channel 4 [K04999]
  KCNJ6 (104984881): G protein-activated inward rectifier potassium channel 2 [K05000]
  KCNJ9 (104993623): G protein-activated inward rectifier potassium channel 3 [K05002]
  POMC (104989040): pro-opiomelanocortin [K05228]
  SRC (104980465): proto-oncogene tyrosine-protein kinase Src [K05704; EC 2.7.10.2]
  PLCB4 (104984484): 1-phosphatidylinositol 4,5-bisphosphate phosphodiesterase beta-4 isoform X1 [K05858; EC 3.1.4.11]
  PLCB1 (104984486): 1-phosphatidylinositol 4,5-bisphosphate phosphodiesterase beta-1 [K05858; EC 3.1.4.11]
  PLCB3 (104987189): 1-phosphatidylinositol 4,5-bisphosphate phosphodiesterase beta-3 isoform X1 [K05858; EC 3.1.4.11]
  PLCB2 (104994462): 1-phosphatidylinositol 4,5-bisphosphate phosphodiesterase beta-2 [K05858; EC 3.1.4.11]
  CREB1 (105003702): cyclic AMP-responsive element-binding protein 1 isoform X1 [K05870]
  PRKCD (104997117): protein kinase C delta type isoform X1 [K06068; EC 2.7.11.13]
  SHC1 (104987424): SHC-transforming protein 1 isoform X1 [K06279]
  104990464: keratin, type I cytoskeletal 17 isoform X1 [K07604]
  104990465: LOW QUALITY PROTEIN: keratin, type I cytoskeletal 14-like [K07604]
  104990466: LOW QUALITY PROTEIN: keratin, type I cytoskeletal 16-like [K07604]
  104990467: keratin, type I cytoskeletal 13 [K07604]
  KRT36 (104990468): keratin, type I cuticular Ha6 [K07604]
  KRT35 (104990469): keratin, type I cuticular Ha5 [K07604]
  KRT32 (104990470): keratin, type I cuticular Ha2 [K07604]
  104990471: keratin, type I microfibrillar 48 kDa, component 8C-1 [K07604]
  104990472: keratin, type I microfibrillar 48 kDa, component 8C-1-like [K07604]
  104990473: keratin, type I microfibrillar, 47.6 kDa [K07604]
  KRT40 (104990492): keratin, type I cytoskeletal 40 [K07604]
  KRT23 (104990493): keratin, type I cytoskeletal 23 [K07604]
  KRT20 (104990494): keratin, type I cytoskeletal 20 [K07604]
  KRT12 (104990495): keratin, type I cytoskeletal 12 [K07604]
  KRT10 (104990496): LOW QUALITY PROTEIN: keratin, type I cytoskeletal 10 [K07604]
  KRT28 (104990497): LOW QUALITY PROTEIN: keratin, type I cytoskeletal 28 [K07604]
  KRT27 (104990498): keratin, type I cytoskeletal 27 [K07604]
  KRT26 (104990499): keratin, type I cytoskeletal 26 [K07604]
  KRT25 (104990500): keratin, type I cytoskeletal 25 [K07604]
  KRT24 (104990502): keratin, type I cytoskeletal 24 [K07604]
  104990794: keratin, type I cytoskeletal 42 [K07604]
  104990795: keratin, type I cytoskeletal 9-like [K07604]
  104990796: keratin, type I cytoskeletal 19 [K07604]
  KRT15 (104990798): keratin, type I cytoskeletal 15 [K07604]
  104990799: keratin, type I cuticular Ha8-like [K07604]
  104990800: keratin, type I cuticular Ha8-like [K07604]
  104990801: keratin, type I microfibrillar 48 kDa, component 8C-1-like [K07604]
  KRT39 (104990811): keratin, type I cytoskeletal 39 [K07604]
  KRT18 (105001563): keratin, type I cytoskeletal 18 [K07604]
  KRAS (105000225): GTPase KRas isoform X1 [K07827]
  NRAS (104981582): GTPase NRas [K07828]
  ADCY1 (104980414): adenylate cyclase type 1 [K08041; EC 4.6.1.1]
  ADCY2 (105001032): adenylate cyclase type 2 [K08042; EC 4.6.1.1]
  ADCY3 (104989034): adenylate cyclase type 3 [K08043; EC 4.6.1.1]
  ADCY4 (104982045): adenylate cyclase type 4 isoform X1 [K08044; EC 4.6.1.1]
  ADCY5 (104984593): adenylate cyclase type 5 [K08045; EC 4.6.1.1]
  ADCY6 (105001683): adenylate cyclase type 6 [K08046; EC 4.6.1.1]
  ADCY7 (104999563): adenylate cyclase type 7 [K08047; EC 4.6.1.1]
  ADCY8 (104991731): LOW QUALITY PROTEIN: adenylate cyclase type 8 [K08048; EC 4.6.1.1]
  ADCY9 (104988909): adenylate cyclase type 9 [K08049; EC 4.6.1.1]
  HBEGF (104996202): LOW QUALITY PROTEIN: proheparin-binding EGF-like growth factor [K08523]
  RARA (104990509): retinoic acid receptor alpha [K08527]
  ESR1 (104989272): estrogen receptor [K08550]
  ESR2 (104993489): estrogen receptor beta [K08551]
  PGR (104994607): progesterone receptor [K08556]
  TGFA (104980934): protransforming growth factor alpha isoform X1 [K08774]
  CREB5 (104999800): cyclic AMP-responsive element-binding protein 5 isoform X1 [K09047]
  CREB3L3 (104979678): cyclic AMP-responsive element-binding protein 3-like protein 3 isoform X1 [K09048]
  CREB3L4 (104987449): cyclic AMP-responsive element-binding protein 3-like protein 4 isoform X1 [K09048]
  CREB3L1 (104990331): cyclic AMP-responsive element-binding protein 3-like protein 1 [K09048]
  CREB3 (104993012): cyclic AMP-responsive element-binding protein 3 isoform X1 [K09048]
  CREB3L2 (104997842): cyclic AMP-responsive element-binding protein 3-like protein 2 [K09048]
  ATF6B (104983973): cyclic AMP-dependent transcription factor ATF-6 beta isoform X1 [K09049]
  NCOA1 (104989119): nuclear receptor coactivator 1 [K09101; EC 2.3.1.48]
  HSP90B1 (104998313): endoplasmin [K09487]
  FKBP4 (104992232): peptidyl-prolyl cis-trans isomerase FKBP4 [K09571; EC 5.2.1.8]
  FKBP5 (104994929): peptidyl-prolyl cis-trans isomerase FKBP5 [K09571; EC 5.2.1.8]
  104994608: nuclear receptor coactivator 2 [K11255]
  NCOA3 (104985058): nuclear receptor coactivator 3 [K11256; EC 2.3.1.48]
  NOS3 (105001191): nitric oxide synthase, endothelial [K13242; EC 1.14.13.39]
  SHC2 (104991966): SHC-transforming protein 2 [K17447]
  SHC3 (104992086): SHC-transforming protein 3 [K17448]
  SHC4 (104988263): SHC-transforming protein 4 [K17449]
  EBAG9 (105005448): estrogen receptor-binding fragment-associated gene 9 protein [K22455]
  GREB1 (104997368): growth regulating estrogen receptor binding 1 [K27477]
